Enzyme classification > EC_5 isomerases > EC_5.2 cis-trans-isomerase
Eucalyptus grandis, MapMan bin assignment (PLAZA 5.0)

Identifier: 50.5.2
Parent bin: Enzyme classification > EC_5 isomerases

Genes assigned to this bin (4):
LOC104448677 LOC104451624 LOC104451945 LOC104453964
